DTDP-L-rhamnose biosynthesis in Pedobacter puniceus

Class: Carbohydrate biosynthesis. Proteins placed by automatic annotation (unreviewed entries).

Member: dTDP-4-dehydrorhamnose 3,5-epimerase (EC 5.1.3.13). Genes: rfbC (GJJ64_08000, A0A7K0FMG9)
  dTDP-4-dehydro-6-deoxy-alpha-D-glucose = dTDP-4-dehydro-beta-L-rhamnose [RHEA:16969]
Member: dTDP-4-dehydrorhamnose reductase (EC 1.1.1.133). Genes: GJJ64_06400 (A0A7K0FNI8), GJJ64_12670 (A0A7K0FQ08)
  dTDP-beta-L-rhamnose + NADP(+) = dTDP-4-dehydro-beta-L-rhamnose + NADPH + H(+) [RHEA:21796]
